Organism: Phycicoccus endophyticus. Proteins placed by automatic annotation (unreviewed entries).

Sub-pathway: L-cysteine from L-homocysteine and L-serine
Step 1 of 2: cystathionine beta-synthase (EC 4.2.1.22). Genes: H9L10_01540 (A0A7G9R2I0)
  L-homocysteine + L-serine = L,L-cystathionine + H2O [RHEA:10112]

Pathway: L-cysteine biosynthesis (amino-acid biosynthesis) in Phycicoccus endophyticus.
